Organism: Spiractinospora alimapuensis VN6-2, genome GCF_018437505.1 (Actinomycetota); 11 of 46 orthologous groups of one pathway present.

- Cas3, CRISPR-Cas type I system-associated endonuclease/helicase Cas3 (COG1203): J4H86_RS06485 (WP_236542597.1, 737 aa), J4H86_RS22720 (WP_236540180.1, 953 aa), J4H86_RS22945 (WP_236540258.1, 818 aa)
- Cas2, CRISPR/Cas system-associated endoribonuclease Cas2 (COG1343): J4H86_RS06455 (WP_236542591.1, 96 aa)
- Cas4, CRISPR/Cas system-associated exonuclease Cas4, RecB family (COG1468): J4H86_RS06465 (WP_236542593.1, 214 aa)
- Cas1, CRISPR-Cas system-associated integrase Cas1 (COG1518): J4H86_RS06460 (WP_236542592.1, 358 aa), J4H86_RS22750 (WP_236540191.1, 337 aa)
- Cas5, CRISPR/Cas system-associated protein Cas5, RAMP superfamily (COG1688): J4H86_RS22740 (WP_236540188.1, 253 aa)
- Csa3, CRISPR-associated protein Csa3, CARF domain (COG3415): J4H86_RS03010 (WP_236541830.1, 330 aa), J4H86_RS20240 (WP_236539480.1, 330 aa), J4H86_RS22350 (WP_236540053.1, 332 aa)
- Cas7, CRISPR-Cas system type I effector complex subunit Cas7,  RAMP superfamily (COG3649): J4H86_RS06470 (WP_236542594.1, 301 aa)
- Cas6e, CRISPR-Cas system endoribonuclease Cas6e, RAMP superfamily (COG5934): J4H86_RS22735 (WP_236540186.1, 393 aa), J4H86_RS22930 (WP_236540251.1, 406 aa)
- Cas8c, CRISPR-Cas system type I-C effector complex large subunit Cas8c (COG5941): J4H86_RS06475 (WP_236542595.1, 601 aa)
- Cas8e, CRISPR-Cas system type I-E effector complex large subunit Cas8e (COG5942): J4H86_RS22725 (WP_236540181.1, 523 aa), J4H86_RS22940 (WP_236540255.1, 538 aa)
- Cse2gr11, CRISPR-Cas system type I-E effector complex small subunit Cse2 (COG5949): J4H86_RS22730 (WP_236540183.1, 254 aa), J4H86_RS22935 (WP_269134495.1, 200 aa)
Not found in this genome: Csm5 (COG1332), Cmr4 (COG1336), Csm3 (COG1337), Cas10 (COG1353), Cmr1 (COG1367), Csm2 (COG1421), Csx1 (COG1517), Csm4 (COG1567), Cas6 (COG1583), Cmr6 (COG1604), Cmr3 (COG1769), Cas7 (COG1857), Cas3 (COG2254), Cmr5 (COG3337), Cas9 (COG3513), Csm6 (COG4006), Cas4 (COG4343), Cas6a (COG5551), Cas10d (COG5930), Cas12a (COG5931), Cas3f (COG5932), Cas5f (COG5933), Cas6f (COG5935), Cas7f (COG5936), Cas8a4 (COG5937), Cas8b1 (COG5938), Cas8b2 (COG5939), Cas8b3 (COG5940), Cas8f (COG5943), Cas8g1 (COG5944), Csb1gr7 (COG5945), Csb5gr5 (COG5946), Csc1gr5 (COG5947), Csc2gr7 (COG5948), Csx10gr5 (COG5950)

Pathway or system: CRISPR-Cas system.
